Phaseic acid biosynthesis

Organism: Triticum turgidum
Source: Plant Reactome R-TTU-1119609; GO: phaseic acid biosynthetic process (GO:0010379)

Inferred computationally, by protein orthology, from the curated rice pathway; names of forms and residue numbers follow that pathway's proteins.

Parent pathway: Secondary metabolism

Steps:

1. (+)-abscisic acid 8'-hydroxylase
Equation: ABA + NADPH + H+ + O2 => 8'-hydroxyabscisate + NADP+ + H2O
Takes place in: cytosol
Catalyst: (+)-abscisic acid 8'-hydroxylase, (+)-abscisic acid 8'-hydroxylase activity (EC 1.14.14.137)
Where:
  ABA = (+)-abscisate
  (+)-abscisic acid 8'-hydroxylase = any of Homologues of cytochrome P450 (LOC_OS02G47470.1), Homologues of cytochrome P450 (LOC_OS09G28390.1)
  Homologues of cytochrome P450 (LOC_OS02G47470.1) = any of TRITD6Bv1G158820, TRITD6Av1G171580
  Homologues of cytochrome P450 (LOC_OS09G28390.1) = any of TRITD5Bv1G138230, TRITD5Av1G148730

Genes (4): TRITD5Av1G148730, TRITD5Bv1G138230, TRITD6Av1G171580, TRITD6Bv1G158820